Chorismate biosynthesis in Cladophialophora carrionii

Class: Metabolic intermediate biosynthesis. Proteins placed by automatic annotation (unreviewed entries).

Sub-pathway: chorismate from D-erythrose 4-phosphate and phosphoenolpyruvate
Step 1 of 7: 3-deoxy-7-phosphoheptulonate synthase (EC 2.5.1.54). Genes: CLCR_01933 (A0A1C1CEJ2)
  D-erythrose 4-phosphate + phosphoenolpyruvate + H2O = 7-phospho-2-dehydro-3-deoxy-D-arabino-heptonate + phosphate [RHEA:14717]
Step 6 of 7: 3-phosphoshikimate 1-carboxyvinyltransferase (EC 2.5.1.19); 3-dehydroquinate synthase (EC 4.2.3.4); 3-dehydroquinate dehydratase (EC 4.2.1.10); shikimate dehydrogenase (NADP(+)) (EC 1.1.1.25); shikimate kinase (EC 2.7.1.71). Genes: aroM (CLCR_02221, A0A1C1CEP6)
  3-phosphoshikimate + phosphoenolpyruvate = 5-O-(1-carboxyvinyl)-3-phosphoshikimate + phosphate [RHEA:21256]
  7-phospho-2-dehydro-3-deoxy-D-arabino-heptonate = 3-dehydroquinate + phosphate [RHEA:21968]
  3-dehydroquinate = 3-dehydroshikimate + H2O [RHEA:21096]
  shikimate + NADP(+) = 3-dehydroshikimate + NADPH + H(+) [RHEA:17737]
  shikimate + ATP = 3-phosphoshikimate + ADP + H(+) [RHEA:13121]
Step 7 of 7: chorismate synthase (EC 4.2.3.5). Genes: CLCR_08596 (A0A1C1CU84)
  5-O-(1-carboxyvinyl)-3-phosphoshikimate = chorismate + phosphate [RHEA:21020]

Not placed at a step:
Other members. Genes: qutB (CLCR_10597, A0A1C1CWS9)
